Pathway: Propanoate metabolism - Sphingomonas melonis
KEGG pathway smy00640
Organism: Sphingomonas melonis (Prokaryotes > Bacteria > Alphaproteobacteria > Sphingomonas)
The steps and any description are KEGG's general ones. This genome's genes are matched to them by orthology.
Class: Metabolism > Carbohydrate metabolism

Propanoyl-CoA metabolism, propanoyl-CoA => succinyl-CoA (module M00741, complete in this genome)
Step 1: Propanoyl-CoA => (S)-Methylmalonyl-CoA. ATP + Propanoyl-CoA + HCO3- <=> ADP + Orthophosphate + (S)-Methylmalonyl-CoA (R01859, EC 6.4.1.3). Catalysed by propionyl-CoA carboxylase alpha subunit: BJP26_03625; propionyl-CoA carboxylase beta subunit: BJP26_03590.
Step 2: (S)-Methylmalonyl-CoA <=> (R)-Methylmalonyl-CoA. (R)-Methylmalonyl-CoA <=> (S)-Methylmalonyl-CoA (R02765, EC 5.1.99.1). Catalysed by methylmalonyl-CoA/ethylmalonyl-CoA epimerase: BJP26_03600.
Step 3: (R)-Methylmalonyl-CoA <=> Succinyl-CoA (R00833, EC 5.4.99.2). Catalysed by methylmalonyl-CoA mutase: BJP26_03605.

Further reactions
Propenoyl-CoA <=> 3-Hydroxypropionyl-CoA. 3-Hydroxypropionyl-CoA <=> Propenoyl-CoA + H2O (R03045, EC 4.2.1.17). Catalysed by enoyl-CoA hydratase: BJP26_12920.
3-Oxopropanoate => Acetyl-CoA. 3-Oxopropanoate + CoA + NAD+ <=> Acetyl-CoA + CO2 + NADH + H+ (R00705, EC 1.2.1.18, 1.2.1.27). Catalysed by malonate-semialdehyde dehydrogenase (acetylating) / methylmalonate-semialdehyde dehydrogenase: BJP26_00270.
3-Oxopropanoate => Acetyl-CoA. 3-Oxopropanoate + CoA + NADP+ <=> Acetyl-CoA + CO2 + NADPH + H+ (R00706, EC 1.2.1.18). Catalysed by malonate-semialdehyde dehydrogenase (acetylating) / methylmalonate-semialdehyde dehydrogenase: BJP26_00270.
Oxaloacetate + Propanoyl-CoA <=> 2-Methylcitrate. 2-Methylcitrate + CoA <=> Propanoyl-CoA + Oxaloacetate + H2O (R00931, EC 2.3.3.5). Catalysed by 2-methylcitrate synthase: BJP26_06485.
2-Methylcitrate => 2-Methyl-trans-aconitate. 2-Methylcitrate <=> 2-Methyl-trans-aconitate + H2O (R11263, EC 4.2.1.117). Catalysed by 2-methylcitrate dehydratase (2-methyl-trans-aconitate forming): BJP26_06495.
2-Methyl-trans-aconitate <=> (Z)-But-2-ene-1,2,3-tricarboxylate (R11264, EC 5.3.3.-). Catalysed by 2-methylaconitate isomerase: BJP26_06490.
(2S,3R)-3-Hydroxybutane-1,2,3-tricarboxylate <=> Succinate. (2S,3R)-3-Hydroxybutane-1,2,3-tricarboxylate <=> Pyruvate + Succinate (R00409, EC 4.1.3.30). Catalysed by methylisocitrate lyase: BJP26_06480.
Propanoyl-CoA <=> Propionyladenylate. Propionyladenylate + CoA <=> AMP + Propanoyl-CoA (R00926, EC 6.2.1.1). Catalysed by acetyl-CoA synthetase: BJP26_09920.
Propionyladenylate <=> Propanoate. ATP + Propanoate <=> Diphosphate + Propionyladenylate (R01354, EC 6.2.1.1). Catalysed by acetyl-CoA synthetase: BJP26_09920.
Enzyme N6-(dihydrolipoyl)lysine => Enzyme N6-(lipoyl)lysine. Enzyme N6-(dihydrolipoyl)lysine + NAD+ <=> Enzyme N6-(lipoyl)lysine + NADH + H+ (R07618, EC 1.8.1.4). Catalysed by dihydrolipoyl dehydrogenase: BJP26_12380, BJP26_07940.
Acetyl-CoA => Malonyl-CoA. ATP + Acetyl-CoA + HCO3- <=> ADP + Orthophosphate + Malonyl-CoA (R00742, EC 6.4.1.2). Catalysed by acetyl-CoA carboxylase, biotin carboxylase subunit: BJP26_06010; acetyl-CoA carboxylase carboxyl transferase subunit alpha: BJP26_07575; acetyl-CoA carboxylase carboxyl transferase subunit beta: BJP26_07455; acetyl-CoA carboxylase biotin carboxyl carrier protein: BJP26_06015.
(S)-Methylmalonate semialdehyde => Propanoyl-CoA. (S)-Methylmalonate semialdehyde + CoA + NAD+ <=> Propanoyl-CoA + CO2 + NADH + H+ (R00935, EC 1.2.1.27). Catalysed by malonate-semialdehyde dehydrogenase (acetylating) / methylmalonate-semialdehyde dehydrogenase: BJP26_00270.
Succinate <=> Succinyl-CoA. ATP + Succinate + CoA <=> ADP + Orthophosphate + Succinyl-CoA (R00405, EC 6.2.1.5). Catalysed by succinyl-CoA synthetase alpha subunit: BJP26_07925; succinyl-CoA synthetase beta subunit: BJP26_02825.

Modules complete in this genome
Propanoyl-CoA metabolism, propanoyl-CoA => succinyl-CoA (M00741)
Methylcitrate cycle (M00982)
